# Cell cycle organisation > mitosis and meiosis > chromosome segregation > kinetochore proteins > NDC80 outer kinetochore complex > component SPC25

Organism: Medicago truncatula
Source: MapMan bin assignment (PLAZA 5.0)

Genes assigned to this bin (1):
- Medtr4g105330

Identifier: 13.3.2.3.2.3
Parent bin: Cell cycle organisation > mitosis and meiosis > chromosome segregation > kinetochore proteins > NDC80 outer kinetochore complex
